Oxidative phosphorylation in Luteimonas yindakuii

Class: Energy metabolism. Proteins placed by automatic annotation (unreviewed entries).

Member: cytochrome-c oxidase (EC 7.1.1.9). Genes: ctaD (E4582_13045, A0A4Z1R0U9), ccoN (E4582_08100, A0A4Z1RM87), ctaD (E4582_09320, A0A4Z1RMR4)
  4 Fe(II)-[cytochrome c] + O2 + 8 H(+)(in) = 4 Fe(III)-[cytochrome c] + 2 H2O + 4 H(+)(out) [RHEA:11436]
Other members. Genes: ccoP (E4582_08115, A0A4Z1R4Z5)
